Organism: Palleronia LCG004, genome GCF_032931615.1 (Alphaproteobacteria); 5 of 5 orthologous groups of one pathway present.

- GcvP1, Glycine cleavage system protein P (pyridoxal-binding), N-terminal domain (COG0403; EC 1.4.4.2): RVY76_RS12185 (WP_317374334.1, 945 aa)
  N(6)-[(R)-lipoyl]-L-lysyl-[glycine-cleavage complex H protein] + glycine + H(+) = N(6)-[(R)-S(8)-aminomethyldihydrolipoyl]-L-lysyl-[glycine-cleavage complex H protein] + CO2
- GcvP2, Glycine cleavage system protein P (pyridoxal-binding), C-terminal domain (COG1003; EC 1.4.4.2): RVY76_RS12185 (WP_317374334.1, 945 aa)
  N(6)-[(R)-lipoyl]-L-lysyl-[glycine-cleavage complex H protein] + glycine + H(+) = N(6)-[(R)-S(8)-aminomethyldihydrolipoyl]-L-lysyl-[glycine-cleavage complex H protein] + CO2
- GcvT, Glycine cleavage system protein T (aminomethyltransferase) (COG0404; EC 2.1.2.10): RVY76_RS02550 (WP_317375625.1, 997 aa), RVY76_RS12195 (WP_317374336.1, 377 aa)
  N(6)-[(R)-S(8)-aminomethyldihydrolipoyl]-L-lysyl-[protein] + (6S)-5,6,7,8-tetrahydrofolate = N(6)-[(R)-dihydrolipoyl]-L-lysyl-[protein] + (6R)-5,10-methylene-5,6,7,8-tetrahydrofolate + NH4(+)
- GcvH, Glycine cleavage system protein H (lipoate-binding) (COG0509): RVY76_RS12190 (WP_317374335.1, 121 aa)
- Lpd, Dihydrolipoyl dehydrogenase (COG1249; EC 1.8.1.4): RVY76_RS01765 (WP_317375410.1, 472 aa), RVY76_RS03590 (WP_317375902.1, 462 aa), RVY76_RS05640 (WP_317376405.1, 593 aa), RVY76_RS11480 (WP_317374163.1, 492 aa)
  N(6)-[(R)-dihydrolipoyl]-L-lysyl-[protein] + NAD(+) = N(6)-[(R)-lipoyl]-L-lysyl-[protein] + NADH + H(+)

Pathway or system: Glycine cleavage.
